EMBL GEMs Corallococcus coralloides DSM 2259: Glycerophospholipid metabolism
Organism: Corallococcus coralloides DSM 2259
129 reactions and 27 genes.
The model file names no subsystems; reactions are grouped by the subsystem or pathway that their identifiers have in BiGG, VMH, KEGG or MetaCyc, so a group may be only a fragment of its pathway.

- Dodecanoyl-ACP (n-C12:0ACP) + H+ + Phosphate -> Acyl carrier protein + Dodecanoly-phosphate (n-C12:0) in the cytosol. Acyl-(acyl carrier protein):phosphate acyltransferase (C12:0), encoded by WP_014395448.1.
- Dodecanoly-phosphate (n-C12:0) + Glycerol 3-phosphate -> 1-dodecanoyl-sn-glycerol 3-phosphate + H+ + Phosphate in the cytosol. Acyl-phosphate:glycerol-3-phosphate acyltransferase (C12:0), encoded by WP_014394208.1.
- 1-dodecanoyl-sn-glycerol 3-phosphate + Dodecanoyl-ACP (n-C12:0ACP) -> Acyl carrier protein + 1,2-didodecanoyl-sn-glycerol 3-phosphate in the cytosol. 1-tetradecanoyl-sn-glycerol 3-phosphate O-acyltransferase (n-C12:0) (EC 2.3.1.51), encoded by WP_014394812.1 or WP_014396775.1 or WP_043323128.1 or WP_043324155.1.
- CTP + H+ + 1,2-didodecanoyl-sn-glycerol 3-phosphate -> CDP-1,2-didodecanoylglycerol + Diphosphate in the cytosol. CDP-diacylglycerol synthetase (n-C12:0) (EC 2.7.7.41), encoded by WP_014398324.1.
- CDP-1,2-didodecanoylglycerol + Glycerol 3-phosphate -> CMP + H+ + Phosphatidylglycerophosphate (didodecanoyl, n-C12:0) in the cytosol. Phosphatidylglycerol synthase (n-C12:0) (EC 2.7.8.5), encoded by WP_014397631.1 or WP_043320825.1.
- CDP-1,2-didodecanoylglycerol + L-Serine -> CMP + H+ + Phosphatidylserine (didodecanoyl, n-C12:0) in the cytosol. Phosphatidylserine syntase (n-C12:0) (EC 2.7.8.8), encoded by WP_014394190.1.
- H+ + Phosphatidylserine (didodecanoyl, n-C12:0) -> CO2 + Phosphatidylethanolamine (didodecanoyl, n-C12:0) in the cytosol. Phosphatidylserine decarboxylase (n-C12:0) (EC 4.1.1.65), encoded by WP_014397089.1.
- Dodecanoly-phosphate (n-C12:0) + H2O -> Dodecanoate (n-C12:0) + 2 H+ + Phosphate in the cytosol. Acylphosphatase (C12:0), encoded by WP_014398918.1.
- 2-Acyl-sn-glycero-3-phosphoethanolamine (n-C12:0) + ATP + Dodecanoate (n-C12:0) -> AMP + Phosphatidylethanolamine (didodecanoyl, n-C12:0) + Diphosphate in the cytosol. 2-acyl-glycerophospho-ethanolamine acyltransferase (n-C12:0), encoded by WP_014394384.1 or WP_014400515.1.
- 2-Acyl-sn-glycero-3-phosphoglycerol (n-C12:0) + ATP + Dodecanoate (n-C12:0) -> AMP + Phosphatidylglycerol (didodecanoyl, n-C12:0) + Diphosphate in the cytosol. 2-acyl-glycerophospho-glycerol acyltransferase (n-C12:0), encoded by WP_014394384.1 or WP_014400515.1.
- H+ + Myristoyl-ACP (n-C14:0ACP) + Phosphate -> Acyl carrier protein + Tetradecanoyl-phosphate (n-C14:0) in the cytosol. Acyl-(acyl carrier protein):phosphate acyltransferase (C14:0), encoded by WP_014395448.1.
- Glycerol 3-phosphate + Tetradecanoyl-phosphate (n-C14:0) -> 1-tetradecanoyl-sn-glycerol 3-phosphate + H+ + Phosphate in the cytosol. Acyl-phosphate:glycerol-3-phosphate acyltransferase (C14:0), encoded by WP_014394208.1.
- 1-tetradecanoyl-sn-glycerol 3-phosphate + Myristoyl-ACP (n-C14:0ACP) -> Acyl carrier protein + 1,2-ditetradecanoyl-sn-glycerol 3-phosphate in the cytosol. 1-tetradecanoyl-sn-glycerol 3-phosphate O-acyltransferase (n-C14:0) (EC 2.3.1.51), encoded by WP_014394812.1 or WP_043323128.1 or WP_043324155.1.
- CTP + H+ + 1,2-ditetradecanoyl-sn-glycerol 3-phosphate -> CDP-1,2-ditetradecanoylglycerol + Diphosphate in the cytosol. CDP-diacylglycerol synthetase (n-C14:0) (EC 2.7.7.41), encoded by WP_014398324.1.
- CDP-1,2-ditetradecanoylglycerol + Glycerol 3-phosphate -> CMP + H+ + Phosphatidylglycerophosphate (ditetradecanoyl, n-C14:0) in the cytosol. Phosphatidylglycerol synthase (n-C14:0), encoded by WP_014397631.1 or WP_043320825.1.
- CDP-1,2-ditetradecanoylglycerol + L-Serine -> CMP + H+ + Phosphatidylserine (ditetradecanoyl, n-C14:0) in the cytosol. Phosphatidylserine syntase (n-C14:0), encoded by WP_014394190.1.
- H+ + Phosphatidylserine (ditetradecanoyl, n-C14:0) -> CO2 + Phosphatidylethanolamine (ditetradecanoyl, n-C14:0) in the cytosol. Phosphatidylserine decarboxylase (n-C14:0), encoded by WP_014397089.1.
- H2O + Tetradecanoyl-phosphate (n-C14:0) -> 2 H+ + Phosphate + Tetradecanoate (n-C14:0) in the cytosol. Acylphosphatase (C14:0), encoded by WP_014398918.1.
- 2-Acyl-sn-glycero-3-phosphoethanolamine (n-C14:0) + ATP + Tetradecanoate (n-C14:0) -> AMP + Phosphatidylethanolamine (ditetradecanoyl, n-C14:0) + Diphosphate in the cytosol. 2-acyl-glycerophospho-ethanolamine acyltransferase (n-C14:0), encoded by WP_014394384.1 or WP_014400515.1.
- 2-Acyl-sn-glycero-3-phosphoglycerol (n-C14:0) + ATP + Tetradecanoate (n-C14:0) -> AMP + Phosphatidylglycerol (ditetradecanoyl, n-C14:0) + Diphosphate in the cytosol. 2-acyl-glycerophospho-glycerol acyltransferase (n-C14:0), encoded by WP_014394384.1 or WP_014400515.1.
- H+ + Phosphate + Cis-tetradec-7-enoyl-[acyl-carrier protein] (n-C14:1) -> Acyl carrier protein + Tetradecanoyl-phosphate (n-C14:1) in the cytosol. Acyl-(acyl carrier protein):phosphate acyltransferase (C14:1), encoded by WP_014395448.1.
- Glycerol 3-phosphate + Tetradecanoyl-phosphate (n-C14:1) -> 1-tetradec-7-enoyl-sn-glycerol 3-phosphate + H+ + Phosphate in the cytosol. Acyl-phosphate:glycerol-3-phosphate acyltransferase (C14:1), encoded by WP_014394208.1.
- 1-tetradec-7-enoyl-sn-glycerol 3-phosphate + Cis-tetradec-7-enoyl-[acyl-carrier protein] (n-C14:1) -> Acyl carrier protein + 1,2-ditetradec-7-enoyl-sn-glycerol 3-phosphate in the cytosol. 1-tetradec-7-enoyl-sn-glycerol 3-phosphate O-acyltransferase (n-C14:1) (EC 2.3.1.51), encoded by WP_043323128.1.
- CTP + H+ + 1,2-ditetradec-7-enoyl-sn-glycerol 3-phosphate -> CDP-1,2-ditetradec-7-enoylglycerol + Diphosphate in the cytosol. CDP-diacylglycerol synthetase (n-C14:1) (EC 2.7.7.41), encoded by WP_014398324.1.
- CDP-1,2-ditetradec-7-enoylglycerol + Glycerol 3-phosphate -> CMP + H+ + Phosphatidylglycerophosphate (ditetradec-7-enoyl, n-C14:1) in the cytosol. Phosphatidylglycerol synthase (n-C14:1), encoded by WP_014397631.1 or WP_043320825.1.
- CDP-1,2-ditetradec-7-enoylglycerol + L-Serine -> CMP + H+ + Phosphatidylserine (ditetradec-7-enoyl, n-C14:1) in the cytosol. Phosphatidylserine syntase (n-C14:1), encoded by WP_014394190.1.
- H+ + Phosphatidylserine (ditetradec-7-enoyl, n-C14:1) -> CO2 + Phosphatidylethanolamine (ditetradec-7-enoyl, n-C14:1) in the cytosol. Phosphatidylserine decarboxylase (n-C14:1), encoded by WP_014397089.1.
- H2O + Tetradecanoyl-phosphate (n-C14:1) -> 2 H+ + Phosphate + Tetradecenoate (n-C14:1) in the cytosol. Acylphosphatase (C14:1), encoded by WP_014398918.1.
- 2-Acyl-sn-glycero-3-phosphoethanolamine (n-C14:1) + ATP + Tetradecenoate (n-C14:1) -> AMP + Phosphatidylethanolamine (ditetradec-7-enoyl, n-C14:1) + Diphosphate in the cytosol. 2-acyl-glycerophospho-ethanolamine acyltransferase (n-C14:1), encoded by WP_014394384.1 or WP_014400515.1.
- 2-Acyl-sn-glycero-3-phosphoglycerol (n-C14:1) + ATP + Tetradecenoate (n-C14:1) -> AMP + Phosphatidylglycerol (ditetradec-7-enoyl, n-C14:1) + Diphosphate in the cytosol. 2-acyl-glycerophospho-glycerol acyltransferase (n-C14:1), encoded by WP_014394384.1 or WP_014400515.1.
- H+ + Palmitoyl-ACP (n-C16:0ACP) + Phosphate -> Acyl carrier protein + Hexadecanoyl-phosphate (n-C16:0) in the cytosol. Acyl-(acyl carrier protein):phosphate acyltransferase (C16:0), encoded by WP_014395448.1.
- Glycerol 3-phosphate + Hexadecanoyl-phosphate (n-C16:0) -> 1-hexadecanoyl-sn-glycerol 3-phosphate + H+ + Phosphate in the cytosol. Acyl-phosphate:glycerol-3-phosphate acyltransferase (C16:0), encoded by WP_014394208.1.
- 1-hexadecanoyl-sn-glycerol 3-phosphate + Palmitoyl-ACP (n-C16:0ACP) -> Acyl carrier protein + 1,2-dihexadecanoyl-sn-glycerol 3-phosphate in the cytosol. 1-hexadecanoyl-sn-glycerol 3-phosphate O-acyltransferase (n-C16:0) (EC 2.3.1.51), encoded by WP_014394812.1 or WP_014396724.1 or WP_014396775.1 or WP_043323128.1 or WP_043324155.1.
- CTP + H+ + 1,2-dihexadecanoyl-sn-glycerol 3-phosphate -> CDP-1,2-dihexadecanoylglycerol + Diphosphate in the cytosol. CDP-diacylglycerol synthetase (n-C16:0) (EC 2.7.7.41), encoded by WP_014398324.1.
- CDP-1,2-dihexadecanoylglycerol + Glycerol 3-phosphate -> CMP + H+ + Phosphatidylglycerophosphate (dihexadecanoyl, n-C16:0) in the cytosol. Phosphatidylglycerol synthase (n-C16:0) (EC 2.7.8.5), encoded by WP_014397631.1 or WP_043320825.1.
- CDP-1,2-dihexadecanoylglycerol + L-Serine -> CMP + H+ + Phosphatidylserine (dihexadecanoyl, n-C16:0) in the cytosol. Phosphatidylserine syntase (n-C16:0) (EC 2.7.8.8), encoded by WP_014394190.1.
- H+ + Phosphatidylserine (dihexadecanoyl, n-C16:0) -> CO2 + Phosphatidylethanolamine (dihexadecanoyl, n-C16:0) in the cytosol. Phosphatidylserine decarboxylase (n-C16:0) (EC 4.1.1.65), encoded by WP_014397089.1.
- H2O + Hexadecanoyl-phosphate (n-C16:0) -> 2 H+ + Hexadecanoate (n-C16:0) + Phosphate in the cytosol. Acylphosphatase (C16:0), encoded by WP_014398918.1.
- 2-Acyl-sn-glycero-3-phosphoethanolamine (n-C16:0) + ATP + Hexadecanoate (n-C16:0) -> AMP + Phosphatidylethanolamine (dihexadecanoyl, n-C16:0) + Diphosphate in the cytosol. 2-acyl-glycerophospho-ethanolamine acyltransferase (n-C16:0) (EC 2.3.1.40), encoded by WP_014394384.1 or WP_014400515.1.
- 2-Acyl-sn-glycero-3-phosphoglycerol (n-C16:0) + ATP + Hexadecanoate (n-C16:0) -> AMP + Phosphatidylglycerol (dihexadecanoyl, n-C16:0) + Diphosphate in the cytosol. 2-acyl-glycerophospho-glycerol acyltransferase (n-C16:0), encoded by WP_014394384.1 or WP_014400515.1.
- H+ + Cis-hexadec-9-enoyl-[acyl-carrier protein] (n-C16:1) + Phosphate -> Acyl carrier protein + Hexadecanoyl-phosphate (n-C16:1) in the cytosol. Acyl-(acyl carrier protein):phosphate acyltransferase (C16:1), encoded by WP_014395448.1.
- Glycerol 3-phosphate + Hexadecanoyl-phosphate (n-C16:1) -> 1-hexadec-9-enoyl-sn-glycerol 3-phosphate + H+ + Phosphate in the cytosol. Acyl-phosphate:glycerol-3-phosphate acyltransferase (C16:1), encoded by WP_014394208.1.
- 1-hexadec-9-enoyl-sn-glycerol 3-phosphate + Cis-hexadec-9-enoyl-[acyl-carrier protein] (n-C16:1) -> Acyl carrier protein + 1,2-dihexadec-9-enoyl-sn-glycerol 3-phosphate in the cytosol. 1-hexadec-7-enoyl-sn-glycerol 3-phosphate O-acyltransferase (n-C16:1) (EC 2.3.1.51), encoded by WP_014394812.1 or WP_014396775.1 or WP_043323128.1 or WP_043324155.1.
- CTP + H+ + 1,2-dihexadec-9-enoyl-sn-glycerol 3-phosphate -> CDP-1,2-dihexadec-9-enoylglycerol + Diphosphate in the cytosol. CDP-diacylglycerol synthetase (n-C16:1) (EC 2.7.7.41), encoded by WP_014398324.1.
- CDP-1,2-dihexadec-9-enoylglycerol + Glycerol 3-phosphate -> CMP + H+ + Phosphatidylglycerophosphate (dihexadec-9-enoyl, n-C16:1) in the cytosol. Phosphatidylglycerol synthase (n-C16:1) (EC 2.7.8.5), encoded by WP_014397631.1 or WP_043320825.1.
- CDP-1,2-dihexadec-9-enoylglycerol + L-Serine -> CMP + H+ + Phosphatidylserine (dihexadec-9-enoyl, n-C16:1) in the cytosol. Phosphatidylserine syntase (n-C16:1) (EC 2.7.8.8), encoded by WP_014394190.1.
- H+ + Phosphatidylserine (dihexadec-9-enoyl, n-C16:1) -> CO2 + Phosphatidylethanolamine (dihexadec-9enoyl, n-C16:1) in the cytosol. Phosphatidylserine decarboxylase (n-C16:1) (EC 4.1.1.65), encoded by WP_014397089.1.
- H2O + Hexadecanoyl-phosphate (n-C16:1) -> 2 H+ + Hexadecenoate (n-C16:1) + Phosphate in the cytosol. Acylphosphatase (C16:1), encoded by WP_014398918.1.
- 2-Acyl-sn-glycero-3-phosphoethanolamine (n-C16:1) + ATP + Hexadecenoate (n-C16:1) -> AMP + Phosphatidylethanolamine (dihexadec-9enoyl, n-C16:1) + Diphosphate in the cytosol. 2-acyl-glycerophospho-ethanolamine acyltransferase (n-C16:1), encoded by WP_014394384.1 or WP_014400515.1.
- 2-Acyl-sn-glycero-3-phosphoglycerol (n-C16:1) + ATP + Hexadecenoate (n-C16:1) -> AMP + Phosphatidylglycerol (dihexadec-9-enoyl, n-C16:1) + Diphosphate in the cytosol. 2-acyl-glycerophospho-glycerol acyltransferase (n-C16:1), encoded by WP_014394384.1 or WP_014400515.1.
- H+ + Octadecanoyl-ACP (n-C18:0ACP) + Phosphate -> Acyl carrier protein + Octadecanoyl-phosphate (n-C18:0) in the cytosol. Acyl-(acyl carrier protein):phosphate acyltransferase (C18:0), encoded by WP_014395448.1.
- Glycerol 3-phosphate + Octadecanoyl-phosphate (n-C18:0) -> 1-octadecanoyl-sn-glycerol 3-phosphate + H+ + Phosphate in the cytosol. Acyl-phosphate:glycerol-3-phosphate acyltransferase (C18:0), encoded by WP_014394208.1.
- 1-octadecanoyl-sn-glycerol 3-phosphate + Octadecanoyl-ACP (n-C18:0ACP) -> Acyl carrier protein + 1,2-dioctadecanoyl-sn-glycerol 3-phosphate in the cytosol. 1-octadecanoyl-sn-glycerol 3-phosphate O-acyltransferase (n-C18:0) (EC 2.3.1.51), encoded by WP_014394812.1 or WP_014396775.1 or WP_043323128.1 or WP_043324155.1.
- CTP + H+ + 1,2-dioctadecanoyl-sn-glycerol 3-phosphate -> CDP-1,2-dioctadecanoylglycerol + Diphosphate in the cytosol. CDP-diacylglycerol synthetase (n-C18:0) (EC 2.7.7.41), encoded by WP_014398324.1.
- CDP-1,2-dioctadecanoylglycerol + Glycerol 3-phosphate -> CMP + H+ + Phosphatidylglycerophosphate (dioctadecanoyl, n-C18:0) in the cytosol. Phosphatidylglycerol synthase (n-C18:0) (EC 2.7.8.5), encoded by WP_014397631.1 or WP_043320825.1.
- CDP-1,2-dioctadecanoylglycerol + L-Serine -> CMP + H+ + Phosphatidylserine (dioctadecanoyl, n-C18:0) in the cytosol. Phosphatidylserine syntase (n-C18:0) (EC 2.7.8.8), encoded by WP_014394190.1.
- H+ + Phosphatidylserine (dioctadecanoyl, n-C18:0) -> CO2 + Phosphatidylethanolamine (dioctadecanoyl, n-C18:0) in the cytosol. Phosphatidylserine decarboxylase (n-C18:0) (EC 4.1.1.65), encoded by WP_014397089.1.
- H2O + Octadecanoyl-phosphate (n-C18:0) -> 2 H+ + Octadecanoate (n-C18:0) + Phosphate in the cytosol. Acylphosphatase (C18:0), encoded by WP_014398918.1.
- 2-Acyl-sn-glycero-3-phosphoethanolamine (n-C18:0) + ATP + Octadecanoate (n-C18:0) -> AMP + Phosphatidylethanolamine (dioctadecanoyl, n-C18:0) + Diphosphate in the cytosol. 2-acyl-glycerophospho-ethanolamine acyltransferase (n-C18:0) (EC 2.3.1.40), encoded by WP_014394384.1 or WP_014400515.1.
- 2-Acyl-sn-glycero-3-phosphoglycerol (n-C18:0) + ATP + Octadecanoate (n-C18:0) -> AMP + Phosphatidylglycerol (dioctadecanoyl, n-C18:0) + Diphosphate in the cytosol. 2-acyl-glycerophospho-glycerol acyltransferase (n-C18:0), encoded by WP_014394384.1 or WP_014400515.1.
- H+ + Cis-octadec-11-enoyl-[acyl-carrier protein] (n-C18:1) + Phosphate -> Acyl carrier protein + Octadecanoyl-phosphate (n-C18:1) in the cytosol. Acyl-(acyl carrier protein):phosphate acyltransferase (C18:1), encoded by WP_014395448.1.
- Glycerol 3-phosphate + Octadecanoyl-phosphate (n-C18:1) -> 1-octadec-11-enoyl-sn-glycerol 3-phosphate + H+ + Phosphate in the cytosol. Acyl-phosphate:glycerol-3-phosphate acyltransferase (C18:1), encoded by WP_014394208.1.
- 1-octadec-11-enoyl-sn-glycerol 3-phosphate + Cis-octadec-11-enoyl-[acyl-carrier protein] (n-C18:1) -> Acyl carrier protein + 1,2-dioctadec-11-enoyl-sn-glycerol 3-phosphate in the cytosol. 1-octadec-7-enoyl-sn-glycerol 3-phosphate O-acyltransferase (n-C18:1) (EC 2.3.1.51), encoded by WP_014394812.1 or WP_014396775.1 or WP_043323128.1 or WP_043324155.1.
- CTP + H+ + 1,2-dioctadec-11-enoyl-sn-glycerol 3-phosphate -> CDP-1,2-dioctadec-11-enoylglycerol + Diphosphate in the cytosol. CDP-diacylglycerol synthetase (n-C18:1) (EC 2.7.7.41), encoded by WP_014398324.1.
- CDP-1,2-dioctadec-11-enoylglycerol + Glycerol 3-phosphate -> CMP + H+ + Phosphatidylglycerophosphate (dioctadec-11-enoyl, n-C18:1) in the cytosol. Phosphatidylglycerol synthase (n-C18:1) (EC 2.7.8.5), encoded by WP_014397631.1 or WP_043320825.1.
- CDP-1,2-dioctadec-11-enoylglycerol + L-Serine -> CMP + H+ + Phosphatidylserine (dioctadec-11-enoyl, n-C18:1) in the cytosol. Phosphatidylserine syntase (n-C18:1) (EC 2.7.8.8), encoded by WP_014394190.1.
- H+ + Phosphatidylserine (dioctadec-11-enoyl, n-C18:1) -> CO2 + Phosphatidylethanolamine (dioctadec-11-enoyl, n-C18:1) in the cytosol. Phosphatidylserine decarboxylase (n-C18:1) (EC 4.1.1.65), encoded by WP_014397089.1.
- H2O + Octadecanoyl-phosphate (n-C18:1) -> 2 H+ + Octadecenoate (n-C18:1) + Phosphate in the cytosol. Acylphosphatase (C18:1), encoded by WP_014398918.1.
- 2-Acyl-sn-glycero-3-phosphoglycerol (n-C18:1) + ATP + Octadecenoate (n-C18:1) -> AMP + Phosphatidylglycerol (dioctadec-11-enoyl, n-C18:1) + Diphosphate in the cytosol. 2-acyl-glycerophospho-glycerol acyltransferase (n-C18:1), encoded by WP_014394384.1 or WP_014400515.1.
- 1,2-Diacyl-sn-glycerol (didodecanoyl, n-C12:0) + ATP -> ADP + H+ + 1,2-didodecanoyl-sn-glycerol 3-phosphate in the cytosol. Diacylglycerol kinase (n-C12:0), encoded by WP_014398040.1.
- 1,2-Diacyl-sn-glycerol (ditetradecanoyl, n-C14:0) + ATP -> ADP + H+ + 1,2-ditetradecanoyl-sn-glycerol 3-phosphate in the cytosol. Diacylglycerol kinase (n-C14:0), encoded by WP_014398040.1.
- 1,2-Diacyl-sn-glycerol (dihexadecanoyl, n-C16:0) + ATP -> ADP + H+ + 1,2-dihexadecanoyl-sn-glycerol 3-phosphate in the cytosol. Diacylglycerol kinase (n-C16:0) (EC 2.7.1.107), encoded by WP_014398040.1.
- 1,2-Diacyl-sn-glycerol (dihexadec-9-enoyl, n-C16:1) + ATP -> ADP + H+ + 1,2-dihexadec-9-enoyl-sn-glycerol 3-phosphate in the cytosol. Diacylglycerol kinase (n-C16:1), encoded by WP_014398040.1.
- 1,2-Diacyl-sn-glycerol (dioctadecanoyl, n-C18:0) + ATP -> ADP + H+ + 1,2-dioctadecanoyl-sn-glycerol 3-phosphate in the cytosol. Diacylglycerol kinase (n-C18:0), encoded by WP_014398040.1.
- 2-Acyl-sn-glycero-3-phosphoethanolamine (n-C12:0) + H2O -> Dodecanoate (n-C12:0) + Sn-Glycero-3-phosphoethanolamine + H+ in the cytosol. Lysophospholipase L2 (2-acylglycerophosphoethanolamine, n-C12:0), no gene assigned.
- Sn-Glycero-3-phosphoethanolamine + H2O -> Ethanolamine + Glycerol 3-phosphate + H+ in the cytosol. Glycerophosphodiester phosphodiesterase (Glycerophosphoethanolamine) (EC 3.1.4.46), encoded by WP_014393745.1 or WP_014398243.1 or WP_014399108.1.
- Dodecanoyl-ACP (n-C12:0ACP) + Glycerol 3-phosphate -> 1-dodecanoyl-sn-glycerol 3-phosphate + Acyl carrier protein in the cytosol. Glycerol-3-phosphate acyltransferase (C12:0) (EC 2.3.1.15), encoded by WP_043321348.1.
- Glycerol 3-phosphate + Myristoyl-ACP (n-C14:0ACP) -> 1-tetradecanoyl-sn-glycerol 3-phosphate + Acyl carrier protein in the cytosol. Glycerol-3-phosphate acyltransferase (C14:0) (EC 2.3.1.15), encoded by WP_043321348.1.
- Glycerol 3-phosphate + Cis-tetradec-7-enoyl-[acyl-carrier protein] (n-C14:1) -> 1-tetradec-7-enoyl-sn-glycerol 3-phosphate + Acyl carrier protein in the cytosol. Glycerol-3-phosphate acyltransferase (C14:1) (EC 2.3.1.15), encoded by WP_043321348.1.
- Glycerol 3-phosphate + Palmitoyl-ACP (n-C16:0ACP) -> 1-hexadecanoyl-sn-glycerol 3-phosphate + Acyl carrier protein in the cytosol. Glycerol-3-phosphate acyltransferase (C16:0) (EC 2.3.1.15), encoded by WP_043321348.1.
- Glycerol 3-phosphate + Cis-hexadec-9-enoyl-[acyl-carrier protein] (n-C16:1) -> 1-hexadec-9-enoyl-sn-glycerol 3-phosphate + Acyl carrier protein in the cytosol. Glycerol-3-phosphate acyltransferase (C16:1) (EC 2.3.1.15), encoded by WP_043321348.1.
- Glycerol 3-phosphate + Octadecanoyl-ACP (n-C18:0ACP) -> 1-octadecanoyl-sn-glycerol 3-phosphate + Acyl carrier protein in the cytosol. Glycerol-3-phosphate acyltransferase (C18:0) (EC 2.3.1.15), encoded by WP_043321348.1.
- Glycerol 3-phosphate + Cis-octadec-11-enoyl-[acyl-carrier protein] (n-C18:1) -> 1-octadec-11-enoyl-sn-glycerol 3-phosphate + Acyl carrier protein in the cytosol. Glycerol-3-phosphate acyltransferase (C18:1) (EC 2.3.1.15), encoded by WP_043321348.1.
- Glycerol 3-phosphate + NAD+ <-> Dihydroxyacetone phosphate + H+ + NADH in the cytosol. Glycerol-3-phosphate dehydrogenase (NAD) (EC 1.1.1.94), encoded by WP_014392978.1 or WP_014394095.1.
- 2-Acyl-sn-glycero-3-phosphoethanolamine (n-C14:0) + H2O -> Sn-Glycero-3-phosphoethanolamine + H+ + Tetradecanoate (n-C14:0) in the cytosol. Lysophospholipase L2 (2-acylglycerophosphoethanolamine, n-C14:0), no gene assigned.
- 2-Acyl-sn-glycero-3-phosphoethanolamine (n-C14:1) + H2O -> Sn-Glycero-3-phosphoethanolamine + H+ + Tetradecenoate (n-C14:1) in the cytosol. Lysophospholipase L2 (2-acylglycerophosphoethanolamine, n-C14:1), no gene assigned.
- 2-Acyl-sn-glycero-3-phosphoethanolamine (n-C16:0) + H2O -> Sn-Glycero-3-phosphoethanolamine + H+ + Hexadecanoate (n-C16:0) in the cytosol. Lysophospholipase L2 (2-acylglycerophosphoethanolamine, n-C16:0) (EC 3.1.1.5), encoded by WP_014397643.1.
- 2-Acyl-sn-glycero-3-phosphoethanolamine (n-C16:1) + H2O -> Sn-Glycero-3-phosphoethanolamine + H+ + Hexadecenoate (n-C16:1) in the cytosol. Lysophospholipase L2 (2-acylglycerophosphoethanolamine, n-C16:1), no gene assigned.
- 2-Acyl-sn-glycero-3-phosphoethanolamine (n-C18:0) + H2O -> Sn-Glycero-3-phosphoethanolamine + H+ + Octadecanoate (n-C18:0) in the cytosol. Lysophospholipase L2 (2-acylglycerophosphoethanolamine, n-C18:0) (EC 3.1.1.5), encoded by WP_014397643.1.
- 2-Acyl-sn-glycero-3-phosphoethanolamine (n-C18:1) + H2O -> Sn-Glycero-3-phosphoethanolamine + H+ + Octadecenoate (n-C18:1) in the cytosol. Lysophospholipase L2 (2-acylglycerophosphoethanolamine, n-C18:1), no gene assigned.
- 2-Acyl-sn-glycero-3-phosphoglycerol (n-C14:1) + H2O -> Glycerophosphoglycerol + H+ + Tetradecenoate (n-C14:1) in the cytosol. Lysophospholipase L2 (2-acylglycerophosphoglycerol, n-C14:1), no gene assigned.
- Glycerophosphoglycerol + H2O -> Glycerol + Glycerol 3-phosphate + H+ in the cytosol. Glycerophosphodiester phosphodiesterase (Glycerophosphoglycerol) (EC 3.1.4.46), encoded by WP_014398243.1 or WP_014399108.1.
- 2-Acyl-sn-glycero-3-phosphoglycerol (n-C18:1) + H2O -> Glycerophosphoglycerol + H+ + Octadecenoate (n-C18:1) in the cytosol. Lysophospholipase L2 (2-acylglycerophosphoglycerol, n-C18:1), no gene assigned.
- H2O + Phosphatidylglycerophosphate (didodecanoyl, n-C12:0) -> Phosphatidylglycerol (didodecanoyl, n-C12:0) + Phosphate in the periplasm. Phosphatidylglycerol phosphate phosphatase (periplasm, n-C14:0) (EC 3.1.3.27), no gene assigned.
- 2 Phosphatidylglycerol (didodecanoyl, n-C12:0) <-> Cardiolipin (tetradodecanoyl, n-C12:0) + Glycerol in the periplasm. Cardiolipin synthase (periplasmic, n-C12:0), encoded by WP_014392995.1 or WP_014394103.1 or WP_014395798.1 or WP_043320816.1.
- Cardiolipin (tetradodecanoyl, n-C12:0) + H2O -> H+ + 1,2-didodecanoyl-sn-glycerol 3-phosphate + Phosphatidylglycerol (didodecanoyl, n-C12:0) in the periplasm. Cardiolipin hydrolase (periplasm, n-C12:0), no gene assigned.
- H2O + 1,2-didodecanoyl-sn-glycerol 3-phosphate -> 1,2-Diacyl-sn-glycerol (didodecanoyl, n-C12:0) + Phosphate in the periplasm. Phosphatidate phosphatase (periplasmic, n-C12:0), no gene assigned.
- H2O + Phosphatidylglycerol (didodecanoyl, n-C12:0) -> 2-Acyl-sn-glycero-3-phosphoglycerol (n-C12:0) + Dodecanoate (n-C12:0) + H+ in the periplasm. Phospholipase A1 (phosphatidylglycerol, n-C12:0) (periplasm), no gene assigned.
- 2 Phosphatidylglycerol (ditetradecanoyl, n-C14:0) <-> Cardiolipin (tetratetradecanoyl, n-C14:0) + Glycerol in the periplasm. Cardiolipin synthase (periplasmic, n-C14:0), encoded by WP_014392995.1 or WP_014394103.1 or WP_014395798.1 or WP_043320816.1.
- Cardiolipin (tetratetradecanoyl, n-C14:0) + H2O -> H+ + 1,2-ditetradecanoyl-sn-glycerol 3-phosphate + Phosphatidylglycerol (ditetradecanoyl, n-C14:0) in the periplasm. Cardiolipin hydrolase (periplasm, n-C14:0), no gene assigned.
- H2O + 1,2-ditetradecanoyl-sn-glycerol 3-phosphate -> 1,2-Diacyl-sn-glycerol (ditetradecanoyl, n-C14:0) + Phosphate in the periplasm. Phosphatidate phosphatase (periplasmic, n-C14:0), no gene assigned.
- H2O + Phosphatidylglycerol (ditetradecanoyl, n-C14:0) -> 2-Acyl-sn-glycero-3-phosphoglycerol (n-C14:0) + H+ + Tetradecanoate (n-C14:0) in the periplasm. Phospholipase A1 (phosphatidylglycerol, n-C14:0) (periplasm), no gene assigned.
- 2 Phosphatidylglycerol (dihexadecanoyl, n-C16:0) <-> Cardiolipin (tetrahexadecanoyl, n-C16:0) + Glycerol in the periplasm. Cardiolipin synthase (periplasmic, n-C16:0), encoded by WP_014392995.1 or WP_014394103.1 or WP_014395798.1 or WP_043320816.1.
- Cardiolipin (tetrahexadecanoyl, n-C16:0) + H2O -> H+ + 1,2-dihexadecanoyl-sn-glycerol 3-phosphate + Phosphatidylglycerol (dihexadecanoyl, n-C16:0) in the periplasm. Cardiolipin hydrolase (periplasm, n-C16:0), no gene assigned.
- H2O + 1,2-dihexadecanoyl-sn-glycerol 3-phosphate -> 1,2-Diacyl-sn-glycerol (dihexadecanoyl, n-C16:0) + Phosphate in the periplasm. Phosphatidate phosphatase (periplasmic, n-C16:0) (EC 3.1.3.4), no gene assigned.
- H2O + Phosphatidylglycerol (dihexadecanoyl, n-C16:0) -> 2-Acyl-sn-glycero-3-phosphoglycerol (n-C16:0) + H+ + Hexadecanoate (n-C16:0) in the periplasm. Phospholipase A1 (phosphatidylglycerol, n-C16:0) (periplasm), no gene assigned.
- 2 Phosphatidylglycerol (dihexadec-9-enoyl, n-C16:1) <-> Cardiolipin (tetrahexadec-9-enoyl, n-C16:1) + Glycerol in the periplasm. Cardiolipin synthase (periplasmic, n-C16:1), encoded by WP_014392995.1 or WP_014394103.1 or WP_014395798.1 or WP_043320816.1.
- Cardiolipin (tetrahexadec-9-enoyl, n-C16:1) + H2O -> H+ + 1,2-dihexadec-9-enoyl-sn-glycerol 3-phosphate + Phosphatidylglycerol (dihexadec-9-enoyl, n-C16:1) in the periplasm. Cardiolipin hydrolase (periplasm, n-C16:1), no gene assigned.
- H2O + 1,2-dihexadec-9-enoyl-sn-glycerol 3-phosphate -> 1,2-Diacyl-sn-glycerol (dihexadec-9-enoyl, n-C16:1) + Phosphate in the periplasm. Phosphatidate phosphatase (periplasmic, n-C16:1), no gene assigned.
- H2O + Phosphatidylglycerol (dihexadec-9-enoyl, n-C16:1) -> 2-Acyl-sn-glycero-3-phosphoglycerol (n-C16:1) + H+ + Hexadecenoate (n-C16:1) in the periplasm. Phospholipase A1 (phosphatidylglycerol, n-C16:1) (periplasm), no gene assigned.
- 2 Phosphatidylglycerol (dioctadecanoyl, n-C18:0) <-> Cardiolipin (tetraoctadecanoyl, n-C18:0) + Glycerol in the periplasm. Cardiolipin synthase (periplasmic, n-C18:0), encoded by WP_014392995.1 or WP_014394103.1 or WP_014395798.1 or WP_043320816.1.
- Cardiolipin (tetraoctadecanoyl, n-C18:0) + H2O -> H+ + 1,2-dioctadecanoyl-sn-glycerol 3-phosphate + Phosphatidylglycerol (dioctadecanoyl, n-C18:0) in the periplasm. Cardiolipin hydrolase (periplasm, n-C18:0), no gene assigned.
- H2O + 1,2-dioctadecanoyl-sn-glycerol 3-phosphate -> 1,2-Diacyl-sn-glycerol (dioctadecanoyl, n-C18:0) + Phosphate in the periplasm. Phosphatidate phosphatase (periplasmic, n-C18:0), no gene assigned.
- H2O + Phosphatidylglycerol (dioctadecanoyl, n-C18:0) -> 2-Acyl-sn-glycero-3-phosphoglycerol (n-C18:0) + H+ + Octadecanoate (n-C18:0) in the periplasm. Phospholipase A1 (phosphatidylglycerol, n-C18:0) (periplasm), no gene assigned.
- H2O + Phosphatidylglycerophosphate (ditetradecanoyl, n-C14:0) -> Phosphatidylglycerol (ditetradecanoyl, n-C14:0) + Phosphate in the periplasm. Phosphatidylglycerol phosphate phosphatase (periplasm, n-C14:0), no gene assigned.
- H2O + Phosphatidylglycerophosphate (ditetradec-7-enoyl, n-C14:1) -> Phosphatidylglycerol (ditetradec-7-enoyl, n-C14:1) + Phosphate in the periplasm. Phosphatidylglycerol phosphate phosphatase (periplasm, n-C14:1), no gene assigned.
- H2O + Phosphatidylglycerol (ditetradec-7-enoyl, n-C14:1) -> 2-Acyl-sn-glycero-3-phosphoglycerol (n-C14:1) + H+ + Tetradecenoate (n-C14:1) in the periplasm. Phospholipase A1 (phosphatidylglycerol, n-C14:1) (periplasm), no gene assigned.
- H2O + Phosphatidylglycerophosphate (dihexadecanoyl, n-C16:0) -> Phosphatidylglycerol (dihexadecanoyl, n-C16:0) + Phosphate in the periplasm. Phosphatidylglycerol phosphate phosphatase (periplasm, n-C16:0) (EC 3.1.3.27), no gene assigned.
- H2O + Phosphatidylglycerophosphate (dihexadec-9-enoyl, n-C16:1) -> Phosphatidylglycerol (dihexadec-9-enoyl, n-C16:1) + Phosphate in the periplasm. Phosphatidylglycerol phosphate phosphatase (periplasm, n-C16:1) (EC 3.1.3.27), no gene assigned.
- H2O + Phosphatidylglycerophosphate (dioctadecanoyl, n-C18:0) -> Phosphatidylglycerol (dioctadecanoyl, n-C18:0) + Phosphate in the periplasm. Phosphatidylglycerol phosphate phosphatase (periplasm, n-C18:0) (EC 3.1.3.27), no gene assigned.
- H2O + Phosphatidylglycerophosphate (dioctadec-11-enoyl, n-C18:1) -> Phosphatidylglycerol (dioctadec-11-enoyl, n-C18:1) + Phosphate in the periplasm. Phosphatidylglycerol phosphate phosphatase (periplasm, n-C18:1) (EC 3.1.3.27), no gene assigned.
- H2O + Phosphatidylglycerol (dioctadec-11-enoyl, n-C18:1) -> 2-Acyl-sn-glycero-3-phosphoglycerol (n-C18:1) + H+ + Octadecenoate (n-C18:1) in the periplasm. Phospholipase A1 (phosphatidylglycerol, n-C18:1) (periplasm), no gene assigned.
- H2O + Phosphatidylethanolamine (didodecanoyl, n-C12:0) -> 2-Acyl-sn-glycero-3-phosphoethanolamine (n-C12:0) + Dodecanoate (n-C12:0) + H+ in the periplasm. Phospholipase A1 (phosphatidylethanolamine, n-C12:0) (periplasm), no gene assigned.
- H2O + Phosphatidylethanolamine (ditetradecanoyl, n-C14:0) -> 2-Acyl-sn-glycero-3-phosphoethanolamine (n-C14:0) + H+ + Tetradecanoate (n-C14:0) in the periplasm. Phospholipase A1 (phosphatidylethanolamine, n-C14:0) (periplasm), no gene assigned.
- H2O + Phosphatidylethanolamine (ditetradec-7-enoyl, n-C14:1) -> 2-Acyl-sn-glycero-3-phosphoethanolamine (n-C14:1) + H+ + Tetradecenoate (n-C14:1) in the periplasm. Phospholipase A1 (phosphatidylethanolamine, n-C14:1) (periplasm), no gene assigned.
- H2O + Phosphatidylethanolamine (dihexadecanoyl, n-C16:0) -> 2-Acyl-sn-glycero-3-phosphoethanolamine (n-C16:0) + H+ + Hexadecanoate (n-C16:0) in the periplasm. Phospholipase A1 (phosphatidylethanolamine, n-C16:0) (periplasm) (EC 3.1.1.32), no gene assigned.
- H2O + Phosphatidylethanolamine (dihexadec-9enoyl, n-C16:1) -> 2-Acyl-sn-glycero-3-phosphoethanolamine (n-C16:1) + H+ + Hexadecenoate (n-C16:1) in the periplasm. Phospholipase A1 (phosphatidylethanolamine, n-C16:1) (periplasm), no gene assigned.
- H2O + Phosphatidylethanolamine (dioctadecanoyl, n-C18:0) -> 2-Acyl-sn-glycero-3-phosphoethanolamine (n-C18:0) + H+ + Octadecanoate (n-C18:0) in the periplasm. Phospholipase A1 (phosphatidylethanolamine, n-C18:0) (periplasm) (EC 3.1.1.32), no gene assigned.
- H2O + Phosphatidylethanolamine (dioctadec-11-enoyl, n-C18:1) -> 2-Acyl-sn-glycero-3-phosphoethanolamine (n-C18:1) + H+ + Octadecenoate (n-C18:1) in the periplasm. Phospholipase A1 (phosphatidylethanolamine, n-C18:1) (periplasm), no gene assigned.